Organism: Aquilegia oxysepala
Source: MapMan bin assignment (PLAZA 5.0)

Genes assigned to this bin (2):
- Aqoxy2G00927
- Aqoxy2G00933

MapMan bin: Protein biosynthesis > ribosome biogenesis > large ribosomal subunit (LSU) > LSU proteome > component RPP0
Identifier: 17.1.2.1.45
Parent bin: Protein biosynthesis > ribosome biogenesis > large ribosomal subunit (LSU) > LSU proteome
